Organism: Drosophila melanogaster

Inferred computationally, by protein orthology, from the curated human pathway; names of forms and residue numbers follow that pathway's proteins.

Steps:

1. KCND tetramer:KCNIP tetramer transport K+ from cytosol to extracellular region
Inputs: K+ [cytosol]
Outputs: K+ [extracellular region]
Catalysed by: KCND tetramer:KCNIP tetramer [plasma membrane], A-type (transient outward) potassium channel activity (active unit: KCND tetramer)
Where:
  KCND tetramer:KCNIP tetramer = complex of KCND tetramer, KCNIP tetramer
  KCND tetramer = complex of 4 Shal
  KCNIP tetramer = complex of 4 KCNIP1-4
  KCNIP1-4 = any of Homologues of KCNIP1, Homologues of KCNIP2, KCNIP3 (CG44422), Homologues of KCNIP4
  Homologues of KCNIP1 = any of KCNIP1 (CG44422), KCNIP1 (CG5890)
  Homologues of KCNIP2 = any of KCNIP2 (CG44422), KCNIP2 (CG5890)
  Homologues of KCNIP4 = any of KCNIP4 (CG44422), KCNIP4 (CG5890)
PMID: 15358149, 17187064, 17057713, 11423117, 10676964, 10729221, 14980207, 12829703

Participating genes (3): CG44422, CG5890, Shal

These steps make up the pathway: Phase 1 - inactivation of fast Na+ channels
Reactome R-DME-5576894; GO: cardiac conduction (GO:0061337)

Parent pathway: Cardiac conduction

PMID: 21357845, 19808464